L-proline degradation into L-glutamate in Bordetella petrii DSM 12804

Class: Amino-acid degradation. Proteins placed by automatic annotation (unreviewed entries).

Sub-pathway: L-glutamate from L-proline
Step 2 of 2: L-glutamate gamma-semialdehyde dehydrogenase (EC 1.2.1.88); proline dehydrogenase (EC 1.5.5.2). Genes: putA (Bpet2655, A9IPY1)
  L-glutamate 5-semialdehyde + NAD(+) + H2O = L-glutamate + NADH + 2 H(+) [RHEA:30235]
  L-proline + a quinone = (S)-1-pyrroline-5-carboxylate + a quinol + H(+) [RHEA:23784]
